Thiamine diphosphate biosynthesis in Halorubrum distributum JCM 9100

Class: Cofactor biosynthesis. Proteins placed by automatic annotation (unreviewed entries).

Sub-pathway: thiamine phosphate from 4-amino-2-methyl-5-diphosphomethylpyrimidine and 4-methyl-5-(2-phosphoethyl)-thiazole
Step 1 of 1: thiamine phosphate synthase (EC 2.5.1.3). Genes: thiE (C465_14220, M0EC82)
  2-[(2R,5Z)-2-carboxy-4-methylthiazol-5(2H)-ylidene]ethyl phosphate + 4-amino-2-methyl-5-(diphosphooxymethyl)pyrimidine + 2 H(+) = thiamine phosphate + CO2 + diphosphate [RHEA:47844]
  2-(2-carboxy-4-methylthiazol-5-yl)ethyl phosphate + 4-amino-2-methyl-5-(diphosphooxymethyl)pyrimidine + 2 H(+) = thiamine phosphate + CO2 + diphosphate [RHEA:47848]
  4-methyl-5-(2-phosphooxyethyl)-thiazole + 4-amino-2-methyl-5-(diphosphooxymethyl)pyrimidine + H(+) = thiamine phosphate + diphosphate [RHEA:22328]

Sub-pathway: thiamine diphosphate from thiamine phosphate
Step 1 of 1: thiamine-phosphate kinase (EC 2.7.4.16). Genes: thiL (C465_14380, M0EEI2)
  thiamine phosphate + ATP = thiamine diphosphate + ADP [RHEA:15913]

Not placed at a step:
Member: phosphomethylpyrimidine synthase (EC 4.1.99.17). Genes: thiC (C465_12371, M0EHX3)
  5-amino-1-(5-phospho-beta-D-ribosyl)imidazole + S-adenosyl-L-methionine = 4-amino-2-methyl-5-(phosphooxymethyl)pyrimidine + CO + 5'-deoxyadenosine + formate + L-methionine + 3 H(+) [RHEA:24840]
Member: sulfide-dependent adenosine diphosphate thiazole synthase (EC 2.4.2.59). Genes: thi4 (C465_05921, M0ERJ7)
  hydrogen sulfide + glycine + NAD(+) = ADP-5-ethyl-4-methylthiazole-2-carboxylate + nicotinamide + 3 H2O + H(+) [RHEA:55704]
